Propanoate metabolism in Cellulosilyticum lentocellum DSM 5427
Subsystem of AGORA2 Cellulosilyticum lentocellum DSM 5427, a genome-scale metabolic model of Cellulosilyticum lentocellum DSM 5427, version 2.01. It holds 8 reactions and 12 genes.

1. 2-Hydroxybutyrate:NAD+ Oxidoreductase (2HBO), EC 1.1.1.27
   2-Hydroxybutyrate + NAD+ <=> 2-Oxobutanoate + H+ + NADH  (cytosol)
   Genes: g.2732.peg.3388

2. 2-Oxobutanoate formate lyase (OBTFL), EC 2.3.1.54
   2-Oxobutanoate + CoA => Formate + Propanoyl-CoA  (cytosol)
   Genes: g.2732.peg.2875 or g.2732.peg.1572 or g.2732.peg.414

3. Phosphate acetyltransferase (PTA2), EC 2.3.1.8
   phosphate + Propanoyl-CoA => CoA + Propanoyl phosphate  (cytosol)
   Genes: g.2732.peg.197

4. Propionate kinase (PPAKr), EC 2.7.2.1
   ADP + Propanoyl phosphate <=> ATP + Propionate  (cytosol)
   Genes: g.2732.peg.641

5. S 2 Methyl 3 oxopropanoyl CoA pyruvate carboxyltransferase (PYRCT)
   (S)-methylmalonyl-CoA(5-) + Pyruvate <=> Oxaloacetate + Propanoyl-CoA  (cytosol)
   Genes: g.2732.peg.3784

6. Malonyl CoA pyruvate carboxytransferase (MALCOAPYRCT)
   Malonyl-CoA + Pyruvate <=> Acetyl-CoA + Oxaloacetate  (cytosol)
   Genes: g.2732.peg.3784

7. Acetoacetyl Coenzyme A:Acetate Coa-Transferase (AACOAT), EC 6.2.1.16
   Acetoacetate + ATP + CoA => Acetoacetyl-CoA + AMP + Diphosphate  (cytosol)
   Genes: unknown gene and (g.2732.peg.3903 or g.2732.peg.3493 or g.2732.peg.1272)

8. 3-Oxopropanoate:NADP+ oxidoreductase (decarboxylating, CoA-acetylating) (MMSAD5)
   CoA + 3-oxopropanoate + NADP+ <=> H+ + Malonyl-CoA + NADPH  (cytosol)
   Genes: g.2732.peg.2907 or g.2732.peg.3358

Genes: g.2732.peg.3388, g.2732.peg.3903, g.2732.peg.3493, g.2732.peg.1272, g.2732.peg.3784, g.2732.peg.2907, g.2732.peg.3358, g.2732.peg.2875, g.2732.peg.1572, g.2732.peg.414, g.2732.peg.641, g.2732.peg.197